Organism: Pigmentiphaga aceris. Proteins placed by automatic annotation (unreviewed entries).

Member: tRNA (guanine(46)-N(7))-methyltransferase (EC 2.1.1.33). Genes: trmB (FXN63_22240, A0A5C0B5W2)
  guanosine(46) in tRNA + S-adenosyl-L-methionine = N(7)-methylguanosine(46) in tRNA + S-adenosyl-L-homocysteine [RHEA:42708]

Pathway: N(7)-methylguanine-tRNA biosynthesis (trna modification) in Pigmentiphaga aceris.
